Predicted complex NAA80-PFN1
Organism: Homo sapiens
Complex Portal accession: CPX-16094

Components:
- PFN1 (Profilin-1, UniProt P07737)
- NAA80 (N-alpha-acetyltransferase 80, UniProt Q93015)

hu.MAP: huMAP3_01542.1
Evidence: machine learning method evidence used in automatic assertion (ECO:0008004)